Organism: Aspergillus steynii IBT 23096. Proteins placed by automatic annotation (unreviewed entries).

Sub-pathway: (4-hydroxyphenyl)pyruvate from prephenate (NADP(+) route)
Step 1 of 1: prephenate dehydrogenase (NADP(+)) (EC 1.3.1.13). Genes: P170DRAFT_447861 (A0A2I2G592)
  prephenate + NADP(+) = 3-(4-hydroxyphenyl)pyruvate + CO2 + NADPH [RHEA:21640]

Pathway: L-tyrosine biosynthesis (amino-acid biosynthesis) in Aspergillus steynii IBT 23096.
